Pathway: T cell receptor signaling pathway - Pteronotus mesoamericanus (Parnell's mustached bat)
KEGG pathway ppam04660
Organism: Pteronotus mesoamericanus (Parnell's mustached bat) (Eukaryotes > Animals > Mammals > Chiroptera)
Genes are placed on KEGG's reference pathway by orthology. The organism may not use every step.
Class: Organismal Systems > Immune system

Activation of T lymphocytes is a key event for an efficient response of the immune system. It requires the involvement of the T-cell receptor (TCR) as well as costimulatory molecules such as CD28. Engagement of these receptors through the interaction with a foreign antigen associated with major histocompatibility complex molecules and CD28 counter-receptors B7.1/B7.2, respectively, results in a series of signaling cascades. These cascades comprise an array of protein-tyrosine kinases, phosphatases, GTP-binding proteins and adaptor proteins that regulate generic and specialised functions, leading to T-cell proliferation, cytokine production and differentiation into effector cells.

Interactions and regulation (reference wiring, genes placed by orthology):
  PTPRC activates LCK and FYN by dephosphorylation.
  FYN activates LCK and 129080183 [ZAP70] by phosphorylation.
  LCK activates 129080183 [ZAP70] by phosphorylation.
  129080183 [ZAP70] binds CD247 and DLG1.
  129080183 [ZAP70] activates MAPK14 group (MAPK14, MAPK13, MAPK12, MAPK11), LAT and LCP2 by phosphorylation.
  CD247 binds FYN (phosphorylation).
  DLG1 binds MAPK14 group.
  MAPK14 group indirectly activates NFATC2/NFATC1/NFATC3.
  NFATC2/NFATC1/NFATC3 induces expression of IL2, IL4, IL5, IL10, IFNG, CSF2, TNF and CDK4.
  LAT binds GRAP2.
  GRAP2 binds LCP2.
  CD4 group (CD4, CD8A, CD8B, 129071444 [CD4]) binds LCK.
  129086043 [CD3E] binds FYN (phosphorylation).
  CBLB inhibits LCK and FYN by ubiquitination.
  CBLB inhibits 129080183 [ZAP70] by ubiquitination.
  NCK1/NCK2 binds LCP2.
  NCK1/NCK2 activates PAK1 group (PAK1, PAK2, PAK3, PAK4, PAK5, PAK6, 129073649 [PAK2]) by phosphorylation.
  GRB2 binds LAT.
  GRB2 activates SOS1/129064134 [SOS].
  SOS1/129064134 [SOS] activates RASGRP1.
  RASGRP1 activates HRAS/KRAS/NRAS.
  HRAS/KRAS/NRAS acts indirectly on FOS/JUN.
  HRAS/KRAS/NRAS activates RAF1.
  RAF1 activates MAP2K1/MAP2K2 by phosphorylation.
  MAP2K1/MAP2K2 activates MAPK3/MAPK1 by phosphorylation.
  MAPK3/MAPK1 activates FOS/JUN by phosphorylation.
  FOS/JUN induces expression of IL2, IL4, IL5, IL10, IFNG, CSF2, TNF and CDK4.
  ITK/TEC binds LCP2.
  ITK/TEC activates VAV1/VAV3/VAV2 and PLCG1 by phosphorylation.
  VAV1/VAV3/VAV2 binds LCP2.
  VAV1/VAV3/VAV2 activates CDC42 group (CDC42, RHOA, 129074464 [RHOA], 129085967 [RHOA]).
  PLCG1 binds LCP2 and LAT.
  PLCG1 is linked to PRKCQ and RASGRP1 via Diacylglycerol.
  PLCG1 activates D-myo-Inositol 1,4,5-trisphosphate.
  PRKCQ activates MAP3K7.
  PRKCQ activates CARD11 by phosphorylation.
  MAP3K7 activates IKBKB by phosphorylation.
  IKBKB phosphorylates NFKBIB/NFKBIA/NFKBIE.
  NFKBIB/NFKBIA/NFKBIE dissociates from NFKB1/RELA.
  NFKB1/RELA induces expression of IL2, IL4, IL5, IL10, IFNG, CSF2, TNF and CDK4.
  Calcium cation activates PPP3CB group (PPP3CB, PPP3CC, PPP3CA, PPP3R2, PPP3R1).
  PPP3CB group activates NFATC2/NFATC1/NFATC3 by dephosphorylation.
  PTPN6/PTPN11 binds PDCD1 and CTLA4.
  PTPN6/PTPN11 inhibits 129080183 [ZAP70], CD247 and PIK3CD group (PIK3CD, PIK3CA, PIK3CB, PIK3R3, PIK3R1, PIK3R2) by dephosphorylation.
  PDCD1 activates PPP2CB group (PPP2CB, PPP2CA, PPP2R1A, PPP2R1B, PPP2R2B, PPP2R2A, PPP2R2C, PPP2R2D, PPP2R3B, PPP2R3C, PPP2R3A, PPP2R5E, PPP2R5C, PPP2R5D, PPP2R5B, PPP2R5A).
  PPP2CB group inhibits AKT1/AKT3/AKT2 by dephosphorylation.
  AKT1/AKT3/AKT2 inhibits GSK3B by phosphorylation.
  AKT1/AKT3/AKT2 activates MAP3K8 by phosphorylation.
  MAP3K8 activates MAP3K14 by phosphorylation.
  MAP3K14 activates the complex of IKBKB + IKBKG + CHUK by phosphorylation.
  GSK3B inhibits NFATC2/NFATC1/NFATC3 by phosphorylation.
  PIK3CD group is linked to AKT1/AKT3/AKT2 via Phosphatidylinositol-3,4,5-trisphosphate.
  PIK3CD group is linked to PDPK1 (relation type not given).
  PDPK1 activates AKT1/AKT3/AKT2 by phosphorylation.
  BCL10 binds MAP3K7.
  The complex of MALT1 + BCL10 + CARD11 activates IKBKG by ubiquitination.
  MAP2K7 activates MAP3K7 and MAPK9/MAPK8/MAPK10 by phosphorylation.
  MAPK9/MAPK8/MAPK10 activates FOS/JUN by phosphorylation.
  ICOS activates CD40LG and PIK3CD group.
  CD28 activates GRB2 and PIK3CD group.

Genes:
  VAV1 (129061383): proto-oncogene vav isoform X1 [K05730]
  IL2 (129061444): interleukin-2 [K05429]
  IL10 (129062079): interleukin-10 [K05443]
  RASGRP1 (129063058): RAS guanyl-releasing protein 1 [K04350]
  VAV3 (129063824): guanine nucleotide exchange factor VAV3 [K05730]
  NRAS (129063946): GTPase NRas [K07828]
  129064134: son of sevenless [K03099]
  MAP2K1 (129064157): dual specificity mitogen-activated protein kinase kinase 1 [K04368; EC 2.7.12.2]
  PAK6 (129064359): serine/threonine-protein kinase PAK 6 [K05735; EC 2.7.11.1]
  IKBKB (129064790): inhibitor of nuclear factor kappa-B kinase subunit beta isoform X1 [K07209; EC 2.7.11.10]
  PPP2CB (129064836): serine/threonine-protein phosphatase 2A catalytic subunit beta isoform [K04382; EC 3.1.3.16]
  MAPK9 (129065007): mitogen-activated protein kinase 9 isoform X1 [K04440; EC 2.7.11.24]
  BCL10 (129065649): B-cell lymphoma/leukemia 10 isoform X1 [K07368]
  FOS (129065732): protein c-Fos [K04379]
  PPP2R5E (129065975): serine/threonine-protein phosphatase 2A 56 kDa regulatory subunit epsilon isoform isoform X1 [K11584]
  SOS1 (129066034): son of sevenless homolog 1 isoform X1 [K03099]
  PPP2R5C (129066207): serine/threonine-protein phosphatase 2A 56 kDa regulatory subunit gamma isoform isoform X1 [K11584]
  AKT1 (129066231): RAC-alpha serine/threonine-protein kinase [K04456; EC 2.7.11.1]
  IL4 (129066327): interleukin-4 [K05430]
  ITK (129066364): tyrosine-protein kinase ITK/TSK isoform X1 [K07363; EC 2.7.10.2]
  IL5 (129066443): interleukin-5 [K05428]
  CSF2 (129066446): granulocyte-macrophage colony-stimulating factor [K05427]
  LCP2 (129066488): lymphocyte cytosolic protein 2 [K07361]
  PPP2R2B (129066572): serine/threonine-protein phosphatase 2A 55 kDa regulatory subunit B beta isoform [K04354]
  PPP2CA (129066683): serine/threonine-protein phosphatase 2A catalytic subunit alpha isoform [K04382; EC 3.1.3.16]
  TNF (129066972): tumor necrosis factor [K03156]
  NFKBIE (129067054): NF-kappa-B inhibitor epsilon [K05872]
  MAPK14 (129067412): mitogen-activated protein kinase 14 isoform X1 [K04441; EC 2.7.11.24]
  MAPK13 (129067413): mitogen-activated protein kinase 13 [K04441; EC 2.7.11.24]
  PPP2R5D (129067464): serine/threonine-protein phosphatase 2A 56 kDa regulatory subunit delta isoform [K11584]
  MAP3K7 (129067639): mitogen-activated protein kinase kinase kinase 7 isoform X1 [K04427; EC 2.7.11.25]
  FYN (129067708): tyrosine-protein kinase Fyn isoform X1 [K05703; EC 2.7.10.2]
  PDCD1 (129068245): programmed cell death protein 1 isoform X1 [K06744]
  MAPK12 (129068299): mitogen-activated protein kinase 12 [K04441; EC 2.7.11.24]
  MAPK11 (129068300): mitogen-activated protein kinase 11 [K04441; EC 2.7.11.24]
  RELA (129068571): transcription factor p65 [K04735]
  PPP2R5B (129068591): serine/threonine-protein phosphatase 2A 56 kDa regulatory subunit beta isoform isoform X1 [K11584]
  LCK (129069029): tyrosine-protein kinase Lck [K05856; EC 2.7.10.2]
  CDC42 (129069153): cell division control protein 42 homolog isoform X1 [K04393]
  PIK3R3 (129069407): phosphatidylinositol 3-kinase regulatory subunit gamma isoform X1 [K02649]
  GSK3B (129069640): glycogen synthase kinase-3 beta isoform X1 [K03083; EC 2.7.11.26]
  MAPK8 (129069687): mitogen-activated protein kinase 8 isoform X1 [K04440; EC 2.7.11.24]
  PPP3CB (129069877): serine/threonine-protein phosphatase 2B catalytic subunit beta isoform isoform X1 [K04348; EC 3.1.3.16]
  NFATC2 (129070613): nuclear factor of activated T-cells, cytoplasmic 2 isoform X1 [K17332]
  PLCG1 (129070698): 1-phosphatidylinositol 4,5-bisphosphate phosphodiesterase gamma-1 [K01116; EC 3.1.4.11]
  JUN (129070771): transcription factor Jun [K04448]
  PAK5 (129070859): serine/threonine-protein kinase PAK 5 isoform X1 [K05736; EC 2.7.11.1]
  129071444: T-cell surface glycoprotein CD4 [K06454]
  CD4 (129071445): LOW QUALITY PROTEIN: T-cell surface glycoprotein CD4 [K06454]
  DLG1 (129071786): disks large homolog 1 isoform X1 [K12076]
  PAK2 (129071792): serine/threonine-protein kinase PAK 2 [K04410; EC 2.7.11.1]
  129071919: T cell receptor alpha chain V region [K10784]
  129071926: T cell receptor alpha chain V region [K10784]
  CD8B (129072134): T-cell surface glycoprotein CD8 beta chain [K06459]
  CD8A (129072135): T-cell surface glycoprotein CD8 alpha chain [K06458]
  PAK1 (129072772): serine/threonine-protein kinase PAK 1 [K04409; EC 2.7.11.1]
  PTPRC (129072947): receptor-type tyrosine-protein phosphatase C [K06478; EC 3.1.3.48]
  AKT3 (129073033): RAC-gamma serine/threonine-protein kinase [K04456; EC 2.7.11.1]
  HRAS (129073113): GTPase HRas isoform X1 [K02833]
  129073649: p21-activated kinase 2 [K04410; EC 2.7.11.1]
  CBLB (129073692): E3 ubiquitin-protein ligase CBL-B [K22517; EC 2.3.2.27]
  IKBKG (129074378): NF-kappa-B essential modulator [K07210]
  129074464: transforming protein RhoA-like isoform X1 [K04513]
  PIK3R1 (129074590): phosphatidylinositol 3-kinase regulatory subunit alpha isoform X1 [K02649]
  PIK3R2 (129074969): phosphatidylinositol 3-kinase regulatory subunit beta [K02649]
  PPP3CC (129075010): serine/threonine-protein phosphatase 2B catalytic subunit gamma isoform isoform X1 [K04348; EC 3.1.3.16]
  PPP2R2A (129075024): serine/threonine-protein phosphatase 2A 55 kDa regulatory subunit B alpha isoform isoform X1 [K04354]
  NFATC3 (129075257): nuclear factor of activated T-cells, cytoplasmic 3 isoform X1 [K17333]
  CD40LG (129075429): CD40 ligand [K03161]
  PIK3CD (129075675): phosphatidylinositol 4,5-bisphosphate 3-kinase catalytic subunit delta isoform isoform X1 [K00922; EC 2.7.1.153]
  CDK4 (129075823): cyclin-dependent kinase 4 [K02089; EC 2.7.11.22]
  IFNG (129076046): interferon gamma [K04687]
  PAK3 (129076178): serine/threonine-protein kinase PAK 3 isoform X1 [K05733; EC 2.7.11.1]
  PIK3CA (129076577): phosphatidylinositol 4,5-bisphosphate 3-kinase catalytic subunit alpha isoform [K00922; EC 2.7.1.153]
  AKT2 (129076641): RAC-beta serine/threonine-protein kinase [K04456; EC 2.7.11.1]
  PAK4 (129076651): serine/threonine-protein kinase PAK 4 isoform X1 [K05734; EC 2.7.11.1]
  NFKBIB (129076653): NF-kappa-B inhibitor beta isoform X1 [K02581]
  CHUK (129077110): inhibitor of nuclear factor kappa-B kinase subunit alpha isoform X1 [K04467; EC 2.7.11.10]
  TEC (129077620): tyrosine-protein kinase Tec [K07364; EC 2.7.10.2]
  PPP2R2C (129077675): protein phosphatase 2, regulatory subunit B, gamma isoform X1 [K04354]
  GRAP2 (129077840): GRB2-related adapter protein 2 [K07366]
  MAPK3 (129078069): mitogen-activated protein kinase 3 [K04371; EC 2.7.11.24]
  LAT (129078088): linker for activation of T-cells family member 1 [K07362]
  MAP2K2 (129078155): dual specificity mitogen-activated protein kinase kinase 2 [K04369; EC 2.7.12.2]
  MAP2K7 (129078555): dual specificity mitogen-activated protein kinase kinase 7 isoform X1 [K04431; EC 2.7.12.2]
  MALT1 (129078748): mucosa-associated lymphoid tissue lymphoma translocation protein 1 [K07369; EC 3.4.22.-]
  NFATC1 (129078786): nuclear factor of activated T-cells, cytoplasmic 1 isoform X1 [K04446]
  VAV2 (129079163): guanine nucleotide exchange factor VAV2 isoform X1 [K05730]
  PPP3R2 (129079661): calcineurin subunit B type 2 [K06268]
  PPP2R3B (129079755): serine/threonine-protein phosphatase 2A regulatory subunit B'' subunit beta isoform X1 [K11583]
  PPP2R2D (129079776): serine/threonine-protein phosphatase 2A 55 kDa regulatory subunit B delta isoform isoform X1 [K04354]
  129080183: tyrosine-protein kinase ZAP-70 [K07360; EC 2.7.10.2]
  NCK2 (129080410): cytoplasmic protein NCK2 [K19862]
  ICOS (129080602): inducible T-cell costimulator [K06713]
  CD28 (129080604): T-cell-specific surface glycoprotein CD28 [K06470]
  CTLA4 (129080700): cytotoxic T-lymphocyte protein 4 isoform X1 [K06538]
  PPP3R1 (129081330): calcineurin subunit B type 1 [K06268]
  PPP2R3C (129081448): serine/threonine-protein phosphatase 2A regulatory subunit B'' subunit gamma [K11583]
  PPP2R1A (129081552): serine/threonine-protein phosphatase 2A 65 kDa regulatory subunit A alpha isoform [K03456]
  CD247 (129081941): T-cell surface glycoprotein CD3 zeta chain [K06453]
  PPP2R5A (129081950): serine/threonine-protein phosphatase 2A 56 kDa regulatory subunit alpha isoform [K11584]
  NFKBIA (129082066): NF-kappa-B inhibitor alpha [K04734]
  PDPK1 (129083615): 3-phosphoinositide-dependent protein kinase 1 isoform X1 [K06276; EC 2.7.11.1]
  KRAS (129084969): GTPase KRas isoform X1 [K07827]
  PTPN6 (129085050): tyrosine-protein phosphatase non-receptor type 6 isoform X1 [K05697; EC 3.1.3.48]
  NFKB1 (129085322): nuclear factor NF-kappa-B p105 subunit isoform X1 [K02580]
  PPP3CA (129085325): protein phosphatase 3 catalytic subunit alpha isoform X1 [K04348; EC 3.1.3.16]
  MAPK10 (129085376): mitogen-activated protein kinase 10 isoform X1 [K04440; EC 2.7.11.24]
  MAP3K8 (129085670): mitogen-activated protein kinase kinase kinase 8 [K04415; EC 2.7.11.25]
  129085841: T-cell surface glycoprotein CD3 gamma chain [K06452]
  129085967: LOW QUALITY PROTEIN: transforming protein RhoA-like [K04513]
  PPP2R1B (129086002): serine/threonine-protein phosphatase 2A 65 kDa regulatory subunit A beta isoform isoform X1 [K03456]
  129086043: T-cell surface glycoprotein CD3 epsilon chain [K06451]
  129086044: T-cell surface glycoprotein CD3 delta chain [K06450]
  MAPK1 (129086248): mitogen-activated protein kinase 1 [K04371; EC 2.7.11.24]
  MAP3K14 (129086451): mitogen-activated protein kinase kinase kinase 14 [K04466; EC 2.7.11.25]
  GRB2 (129086587): growth factor receptor-bound protein 2 [K04364]
  PRKCQ (129087139): protein kinase C theta type isoform X1 [K18052; EC 2.7.11.13]
  PTPN11 (129087362): tyrosine-protein phosphatase non-receptor type 11 isoform X1 [K07293; EC 3.1.3.48]
  RHOA (129087688): transforming protein RhoA [K04513]
  PPP2R3A (129088187): serine/threonine-protein phosphatase 2A regulatory subunit B'' subunit alpha isoform X1 [K11583]
  PIK3CB (129088291): phosphatidylinositol 4,5-bisphosphate 3-kinase catalytic subunit beta isoform [K00922; EC 2.7.1.153]
  CARD11 (129088295): caspase recruitment domain-containing protein 11 [K07367]
  NCK1 (129088351): cytoplasmic protein NCK1 isoform X1 [K07365]
  RAF1 (129088423): RAF proto-oncogene serine/threonine-protein kinase isoform X1 [K04366; EC 2.7.11.1]

Compounds on the reference map, across all species:
Calcium cation; Diacylglycerol; D-myo-Inositol 1,4,5-trisphosphate; Phosphatidylinositol-3,4,5-trisphosphate

Related pathways:
  MAPK signaling pathway; Calcium signaling pathway; NF-kappa B signaling pathway; Ubiquitin mediated proteolysis; PI3K-Akt signaling pathway; Cell adhesion molecules; Regulation of actin cytoskeleton
